Pathway: Ether lipid metabolism - Massilia sp. WG5
KEGG pathway masw00565
Organism: Massilia sp. WG5 (Prokaryotes > Bacteria > Betaproteobacteria > Massilia)
Genes are placed on KEGG's reference pathway by orthology. The organism may not use every step.
Class: Metabolism > Lipid metabolism

Reactions
- O-1-Alk-1-enyl-2-acyl-sn-glycero-3-phosphoethanolamine => 1-(1-Alkenyl)-sn-glycero-3-phosphoethanolamine. O-1-Alk-1-enyl-2-acyl-sn-glycero-3-phosphoethanolamine + H2O <=> 1-(1-Alkenyl)-sn-glycero-3-phosphoethanolamine + Carboxylate (R07379, EC 3.1.1.4). Catalysed by phospholipase A1/A2: AM586_22535.
- 1-Radyl-2-acyl-sn-glycero-3-phosphocholine => 1-Organyl-2-lyso-sn-glycero-3-phosphocholine. 1-Radyl-2-acyl-sn-glycero-3-phosphocholine + H2O <=> 1-Organyl-2-lyso-sn-glycero-3-phosphocholine + Carboxylate (R07387, EC 3.1.1.4). Catalysed by phospholipase A1/A2: AM586_22535.
- Acylglycerone phosphate => O-Alkylglycerone phosphate. Acylglycerone phosphate + Long-chain alcohol <=> O-Alkylglycerone phosphate + Long-chain acid anion (R04311, EC 2.5.1.26). Catalysed by alkyldihydroxyacetonephosphate synthase: AM586_19395.
